1987584.7 (emmamglass/ProbioticsAndWomensHealth): Vitamin B6 metabolism
Organism: Shewanella carassii
15 reactions and 12 genes.
The model file names no subsystems; reactions are grouped by the subsystem or pathway that their identifiers have in BiGG, VMH, KEGG or MetaCyc, so a group may be only a fragment of its pathway.
Gene identifiers with a prefix, such as salg:BS332_02255, appear to be sequence matches in KEGG and can belong to other species.

1. NAD-dependent threonine 4-phosphate dehydrogenase (rxn03951_c), EC 1.1.1.262
   4-(Phosphonooxy)-threonine + NAD ⇌ 2-Amino-3-oxo-4-phosphonooxybutyrate + NADH + H+  (cytosol)
   Genes: salg:BS332_02255 or rhj:HZY79_12550

2. rxn05116 (rxn05116_c)
   H+ + 2-Amino-3-oxo-4-phosphonooxybutyrate → 3-Amino-2-oxopropyl phosphate + CO2  (cytosol)
   Genes: salg:BS332_02255 or rhj:HZY79_12550

3. pyridoxine 5'-phosphate synthase (rxn04070_c), EC 2.6.99.2
   3-Amino-2-oxopropyl phosphate + 1-deoxy-D-xylulose5-phosphate → 2 H2O + Phosphate + H+ + Pyridoxine phosphate  (cytosol)
   Genes: ctt:CtCNB1_0984 or salg:BS332_01120

4. 1.4.3.5 (Plastidal) (rxn38693_c)
   Pyridoxine phosphate + O2 → Pyridoxal phosphate + H2O2  (cytosol)
   Genes: salg:BS332_17035

5. Rxnbwi-11.D (rxn38691_c), EC 2.7.1.35
   ATP + Pyridoxal ⇌ ADP + Pyridoxal phosphate + H+  (cytosol)
   Genes: rsk:RSKD131_0231

6. 2.7.1.35 (Plastidal) (rxn38692_c), EC 2.7.1.-
   ATP + Pyridoxol ⇌ ADP + H+ + Pyridoxine phosphate  (cytosol)
   Genes: rsk:RSKD131_0231

7. Pyridoxine:oxygen oxidoreductase (deaminating) (rxn01252_c), EC 1.1.3.12, 1.4.3.5
   Pyridoxol + O2 → Pyridoxal + H2O2  (cytosol)
   Genes: salg:BS332_17035

8. PYRIDOXINE-4-DEHYDROGENASE-RXN (rxn38275_c), EC 1.1.1.65
   NADP + Pyridoxol ⇌ NADPH + H+ + Pyridoxal  (cytosol)
   Genes: lfa:LFA_1441

9. Pyridoxamine:oxygen oxidoreductase (deaminating) (rxn01251_c), EC 1.4.3.5
   PM + H2O + O2 → NH3 + H2O2 + Pyridoxal  (cytosol)
   Genes: salg:BS332_17035

10. O-Phospho-4-hydroxy-L-threonine:2-oxoglutarate aminotransferase (rxn03445_c), EC 2.6.1.52
   4-(Phosphonooxy)-threonine + 2-Oxoglutarate ⇌ 2-Oxo-3-hydroxy-4-phosphobutanoate + L-Glutamate  (cytosol)
   Genes: salg:BS332_18300

11. 4-phospho-D-erythronate:NAD+ 2-oxidoreductase (rxn02939_c), EC 1.1.1.290
   4-Phosphoerythronate + NAD ⇌ 2-Oxo-3-hydroxy-4-phosphobutanoate + NADH + H+  (cytosol)
   Genes: salg:BS332_16070

12. 2.7.1.35 (Plastidal) (rxn38694_c)
   ATP + PM ⇌ ADP + H+ + Pyridoxamine phosphate  (cytosol)
   Genes: rsk:RSKD131_0231

13. 1.4.3.5 (Plastidal) (rxn31960_c)
   Pyridoxamine phosphate + H2O + O2 → NH3 + Pyridoxal phosphate + H2O2  (cytosol)
   Genes: salg:BS332_17035

14. O-Phospho-4-hydroxy-L-threonine phospho-lyase (adding water) (rxn03446_c), EC 4.2.3.1
   H2O + 4-(Phosphonooxy)-threonine → 4-Hydroxy-L-threonine + Phosphate  (cytosol)
   Genes: cft:CFF04554_1068 or salg:BS332_00995

15. D-erythrose 4-phosphate:NAD+ oxidoreductase (rxn01331_c), EC 1.2.1.72
   H2O + NAD + D-Erythrose4-phosphate ⇌ 4-Phosphoerythronate + NADH + 2 H+  (cytosol)
   Genes: salg:BS332_11980